Tyrosine metabolism in Staphylococcus condimenti DSM 11674
Subsystem of EMBL GEMs Staphylococcus condimenti DSM 11674, a genome-scale metabolic model of Staphylococcus condimenti DSM 11674. It holds 3 reactions and 1 gene.
The model file names no subsystems; reactions are grouped by the subsystem or pathway that their identifiers have in BiGG, VMH, KEGG or MetaCyc, so a group may be only a fragment of its pathway.

1. 4 carboxy 2 hydroxymuconate 6 semialdehyde dehydrogenase (4C2HM6SADH), EC 1.2.1.60
   H2O + NAD+ + 2-Hydroxy-5-carboxymethylmuconate-Semialdehyde => 2 H+ + NADH + 5-Carboxymethyl-2-hydroxymuconate  (cytosol)

2. 5 carboxymethyl 2 hydroxymuconate delta isomerase (5CM2HMUDI), EC 5.3.3.10
   5-Carboxymethyl-2-hydroxymuconate => 5-Carboxy-2-oxohept-3-enedioate  (cytosol)

3. 2-hydroxyhepta-2,4-diene-1,7-dioate isomerase (HHDDI)
   2-Hydroxyhepta-2-4-dienedioate <=> 2-Oxohept-3-ene-1,7-dioate  (cytosol)
   Genes: EL167_RS09985